# Teichoic acid biosynthesis - Limosilactobacillus pontis
KEGG pathway lpon00552
Organism: Limosilactobacillus pontis (Prokaryotes > Bacteria > Bacilli > Limosilactobacillus)
Derived from the reference map by orthology, which does not show that the pathway is active here.
Class: Metabolism > Glycan biosynthesis and metabolism

[Reactions]
* D-Alanine + (DAG)1 (Glc)2 (GlcNAc)1 (Gro)2 (*)1 (P)2 => (Ala)1 (DAG)1 (Glc)2 (GlcNAc)1 (Gro)2 (*)1 (P)2. ATP + D-Alanine + G13185 <=> AMP + Diphosphate + G13186 (R12812, EC 6.1.1.13). Catalysed by D-alanine--poly(phosphoribitol) ligase subunit 1: dltA (LP475_01365); membrane protein involved in D-alanine export: dltB (LP475_01360); D-alanine transfer protein: dltD (LP475_01350); D-alanine--poly(phosphoribitol) ligase subunit 2: dltC (LP475_01355).
* D-Alanine + (DAG)1 (Gal)2 (Glc)1 (Gro)2 (*)1 (P)2 => (Ala)1 (DAG)1 (Gal)2 (Glc)1 (Gro)2 (*)1 (P)2. ATP + D-Alanine + G13192 <=> AMP + Diphosphate + G13193 (R12904, EC 6.1.1.13). Catalysed by D-alanine--poly(phosphoribitol) ligase subunit 1: dltA; membrane protein involved in D-alanine export: dltB; D-alanine transfer protein: dltD; D-alanine--poly(phosphoribitol) ligase subunit 2: dltC.
* PolyGroP-WTA + UDP-D-glucose => alpha-Glycosylated WTA. n UDP-D-glucose + PolyGroP-WTA <=> n UDP + alpha-Glycosylated WTA (R12862, EC 2.4.1.52). Catalysed by poly(glycerol-phosphate) alpha-glucosyltransferase: LP475_00320, LP475_00325.
* D-Alanine + alpha-Glycosylated WTA => (Ala)1 (Glc)1 (GlcNAc)1 (Gro)2 (ManNAc)1 (*)1 (P)2 (PP-Und)1. ATP + D-Alanine + alpha-Glycosylated WTA <=> AMP + Diphosphate + G13180 (R12863, EC 6.1.1.13). Catalysed by D-alanine--poly(phosphoribitol) ligase subunit 1: dltA; membrane protein involved in D-alanine export: dltB; D-alanine transfer protein: dltD; D-alanine--poly(phosphoribitol) ligase subunit 2: dltC.
* D-Alanine + beta-Glycosylated WTA => (Ala)1 (Glc)1 (GlcNAc)1 (Gro)1 (ManNAc)1 (Rib-ol)2 (*)1 (P)3 (PP-Und)1. ATP + D-Alanine + beta-Glycosylated WTA <=> AMP + Diphosphate + G13171 (R12867, EC 6.1.1.13). Catalysed by D-alanine--poly(phosphoribitol) ligase subunit 1: dltA; membrane protein involved in D-alanine export: dltB; D-alanine transfer protein: dltD; D-alanine--poly(phosphoribitol) ligase subunit 2: dltC.
* D-Alanine + alpha-O-GlcNAcylated WTA => (Ala)1 (GlcNAc)2 (Gro)2 (ManNAc)1 (Rib-ol)1 (*)1 (P)3 (PP-Und)1. ATP + D-Alanine + alpha-O-GlcNAcylated WTA <=> AMP + Diphosphate + G13175 (R12871, EC 6.1.1.13). Catalysed by D-alanine--poly(phosphoribitol) ligase subunit 1: dltA; membrane protein involved in D-alanine export: dltB; D-alanine transfer protein: dltD; D-alanine--poly(phosphoribitol) ligase subunit 2: dltC.
* D-Alanine + beta-O-GlcNAcylated WTA => (Ala)1 (GlcNAc)2 (Gro)2 (ManNAc)1 (Rib-ol)1 (*)1 (P)3 (PP-Und)1. ATP + D-Alanine + beta-O-GlcNAcylated WTA <=> AMP + Diphosphate + G13177 (R12873, EC 6.1.1.13). Catalysed by D-alanine--poly(phosphoribitol) ligase subunit 1: dltA; membrane protein involved in D-alanine export: dltB; D-alanine transfer protein: dltD; D-alanine--poly(phosphoribitol) ligase subunit 2: dltC.
* D-Alanine + (GlcNAc)2 (Gro)2 (ManNAc)1 (Rib-ol)1 (*)1 (P)3 (PP-Und)1 => (Ala)1 (GlcNAc)2 (Gro)2 (ManNAc)1 (Rib-ol)1 (*)1 (P)3 (PP-Und)1. ATP + D-Alanine + G13178 <=> AMP + Diphosphate + G13179 (R12875, EC 6.1.1.13). Catalysed by D-alanine--poly(phosphoribitol) ligase subunit 1: dltA; membrane protein involved in D-alanine export: dltB; D-alanine transfer protein: dltD; D-alanine--poly(phosphoribitol) ligase subunit 2: dltC.
* Phosphatidylglycerol + Glc2-DAG => GroP-Glc2DAG. Phosphatidylglycerol + Glc2-DAG <=> 1,2-Diacyl-sn-glycerol + GroP-Glc2DAG (R12900, EC 2.7.8.20). Catalysed by lipoteichoic acid synthase: LP475_07250, LP475_08030.
* Phosphatidylglycerol + GroP-Glc2DAG => Polyglycerolphosphate lipoteichoic acid. n Phosphatidylglycerol + GroP-Glc2DAG <=> n 1,2-Diacyl-sn-glycerol + Polyglycerolphosphate lipoteichoic acid (R12901). Catalysed by lipoteichoic acid synthase: LP475_07250, LP475_08030.
* UDP-D-glucose + 1,2-Diacyl-sn-glycerol => alpha-Glc-DAG. UDP-D-glucose + 1,2-Diacyl-sn-glycerol <=> UDP + alpha-Glc-DAG (R12902, EC 2.4.1.337). Catalysed by 1,2-diacylglycerol 3-alpha-glucosyltransferase: LP475_06120.
* UDP-D-galactose + alpha-Glc-DAG => GalGlc-DAG. UDP-D-galactose + alpha-Glc-DAG <=> UDP + GalGlc-DAG (R12903, EC 2.4.1.-). Catalysed by 1,2-diacylglycerol-3-alpha-glucose alpha-1,2-galactosyltransferase: LP475_06115.
* Phosphatidylglycerol + GroP-Gal-Glc-DAG => Polyglycerolphosphate lipoteichoic acid. n Phosphatidylglycerol + GroP-Gal-Glc-DAG <=> n 1,2-Diacyl-sn-glycerol + Polyglycerolphosphate lipoteichoic acid (R12813). Catalysed by lipoteichoic acid synthase: LP475_07250, LP475_08030.

[Other genes on the map]
* LP475_05185: LytR family transcriptional regulator [K01005; EC 2.7.8.-]
* LP475_06165: transcriptional regulator [K01005; EC 2.7.8.-]
